Organism: Zea mays NC350
Source: MaizeGDB_E2P2_NC350 E2P2 pathway table (computationally predicted pathway/genome database)

Reaction steps:
1. apigenin + UDP-α-D-glucose => 7-O-β-D-glucosyl-apigenin + UDP + H+ (EC 2.4.1.81)
   no enzyme is linked to this step in the database
2. 7-O-β-D-glucosyl-apigenin + malonyl-CoA => apigenin 7-O(6-malonyl-β-D-glucoside) + coenzyme A (EC 2.3.1.115)
   enzyme: isoflavone-7-O-beta-glucoside 6''-O-malonyltransferase, encoded by Zm00036ab067370, Zm00036ab098930, Zm00036ab196770, Zm00036ab231340, Zm00036ab427290
3. UDP-β-L-rhamnose + 7-O-β-D-glucosyl-apigenin => apigenin 7-O-neohesperidoside + UDP + H+ (EC 2.4.1.236)
   no enzyme is linked to this step in the database
   follows step 1
4. 7-O-β-D-glucosyl-apigenin + UDP-D-apiose => H+ + 7-O-(β-D-apiofuranosyl-(1-2)-β-D-glucosyl)-apigenin + UDP (EC 2.4.2.25)
   no enzyme is linked to this step in the database
   follows step 1
5. UDP-α-D-glucose + 7-O-β-D-glucosyl-apigenin => apigenin-7-O-gentiobioside + UDP + H+ (EC 2.4.1.-)
   no enzyme is linked to this step in the database
   follows step 1

Genes (5): Zm00036ab067370, Zm00036ab098930, Zm00036ab196770, Zm00036ab231340, Zm00036ab427290

The pathway described above is: apigenin glycosides biosynthesis

Identifier: PWY-6010
Pathway class: Flavone Biosynthesis
Linked pathways: apigenin -> luteolin biosynthesis
Expected taxonomic range: Viridiplantae
Expected taxonomic range: Viridiplantae
References: PMID 5058406, 6497385, 1939145, 16137727, 11130659, 12224601, 18645020

Summary (from the reference record of this pathway):
Flavonoids are highly diverse class of plant secondary metabolites (with about 9000 compounds have been identified so far [PMID 16137727] synthesized by the phenylpropanoid pathway. They exhibit a wide range of biological functions in higher plants such as UV protection, flower coloration, and antimicrobial activity [PMID 11130659]. They also exhibit antioxidant and anticancer properties [PMID 12224601] [PMID 18645020]. Flavones Flavones are a class of flavonoid synthesized from flavanones as the direct biosynthetical precursor. Flavone formation in various tissues of a wide range of higher and lower plant species is catalyzed by the flavone synthase belong to the plant cytochrome P450 superfamily[PMID 18645020]. The flavones can be classified into several subgroups Based on (i) hydroxylation, (ii) O-methylation, (iii) C-methylation, (iv) isoprenylation, or (v) methylenedioxy substitutions. Flavones mostly occur as 7-O-glycosides, but substitution can be found at any other hydroxylated position also
